Organism: Rattus norvegicus (translated from human by orthology)

Regulation collected from pathway and interaction resources:
1. A0A0G2JSI8 regulates transcription of [this gene product] [HTRIdb; PMID 20610535]

Target: Efr3a
Identifier: A0A8I6ADR8